Tetrahydrofolate biosynthesis in Rhizobium rhizogenes K84

Class: Cofactor biosynthesis. Proteins placed by automatic annotation (unreviewed entries).

Sub-pathway: 2-amino-4-hydroxy-6-hydroxymethyl-7,8-dihydropteridine diphosphate from 7,8-dihydroneopterin triphosphate
Step 3 of 4: dihydroneopterin aldolase (EC 4.1.2.25). Genes: folB (Arad_2636, B9JFU0)
  7,8-dihydroneopterin = 6-hydroxymethyl-7,8-dihydropterin + glycolaldehyde [RHEA:10540]

Sub-pathway: 7,8-dihydrofolate from 2-amino-4-hydroxy-6-hydroxymethyl-7,8-dihydropteridine diphosphate and 4-aminobenzoate
Step 2 of 2: tetrahydrofolate synthase (EC 6.3.2.17). Genes: folC (Arad_0031, B9JG46)
  (6S)-5,6,7,8-tetrahydrofolyl-(gamma-L-Glu)(n) + L-glutamate + ATP = (6S)-5,6,7,8-tetrahydrofolyl-(gamma-L-Glu)(n+1) + ADP + phosphate + H(+) [RHEA:10580]
Step 2 of 2: tetrahydrofolate synthase (EC 6.3.2.17); dihydrofolate synthase (EC 6.3.2.12). Genes: folC (Arad_2739, B9JG21)
  (6S)-5,6,7,8-tetrahydrofolyl-(gamma-L-Glu)(n) + L-glutamate + ATP = (6S)-5,6,7,8-tetrahydrofolyl-(gamma-L-Glu)(n+1) + ADP + phosphate + H(+) [RHEA:10580]
  7,8-dihydropteroate + L-glutamate + ATP = 7,8-dihydrofolate + ADP + phosphate + H(+) [RHEA:23584]
  (6R)-5,10-methylenetetrahydrofolyl-(gamma-L-Glu)(n) + L-glutamate + ATP = (6R)-5,10-methylenetetrahydrofolyl-(gamma-L-Glu)(n+1) + ADP + phosphate + H(+) [RHEA:51912]
  10-formyltetrahydrofolyl-(gamma-L-Glu)(n) + L-glutamate + ATP = 10-formyltetrahydrofolyl-(gamma-L-Glu)(n+1) + ADP + phosphate + H(+) [RHEA:51904]

Sub-pathway: 5,6,7,8-tetrahydrofolate from 7,8-dihydrofolate
Step 1 of 1: dihydrofolate reductase (EC 1.5.1.3). Genes: folA (Arad_2910, B9JGK8)
  (6S)-5,6,7,8-tetrahydrofolate + NADP(+) = 7,8-dihydrofolate + NADPH + H(+) [RHEA:15009]

Not placed at a step:
Other members. Genes: folK (Arad_2634, B9JFT9)
